Organism: Marchantia polymorpha
Source: MapMan bin assignment (MapMan store resource 538)

Adaptor protein (1):
mapoly0072s0094

Regulatory protein (1):
mapoly0022s0096

Uncoating protein (3):
mapoly0097s0028, mapoly0085s0031, mapoly0038s0006

Cargo adaptor (1):
mapoly0035s0061

Protein (1):
mapoly0072s0094

MapMan bin: Vesicle trafficking > multi-pathway trafficking regulation > clathrin coated vesicle (CCV) machinery > CCV accessory factor activities
Identifier: 22.5.1.8
Parent bin: Vesicle trafficking > multi-pathway trafficking regulation > clathrin coated vesicle (CCV) machinery
Child terms with annotated genes: Vesicle trafficking > multi-pathway trafficking regulation > clathrin coated vesicle (CCV) machinery > CCV accessory factor activities > adaptor protein (ECA1/2) (1); Vesicle trafficking > multi-pathway trafficking regulation > clathrin coated vesicle (CCV) machinery > CCV accessory factor activities > regulatory protein (MTV1) (1); Vesicle trafficking > multi-pathway trafficking regulation > clathrin coated vesicle (CCV) machinery > CCV accessory factor activities > clathrin uncoating protein (AUL) (3); Vesicle trafficking > multi-pathway trafficking regulation > clathrin coated vesicle (CCV) machinery > CCV accessory factor activities > clathrin cargo adaptor (Epsin) (1); Vesicle trafficking > multi-pathway trafficking regulation > clathrin coated vesicle (CCV) machinery > CCV accessory factor activities > accessory protein (PlCALM3) (1)
